FoxO signaling pathway - Mirounga angustirostris (Northern elephant seal)
KEGG pathway mano04068
Organism: Mirounga angustirostris (Northern elephant seal) (Eukaryotes > Animals > Mammals > Carnivora)
Projected from a reference pathway through KEGG orthologs, so not all of it need apply to this organism.
Only part of this genome's gene assignments is listed here.
Class: Environmental Information Processing > Signal transduction

The forkhead box O (FOXO) family of transcription factors regulates the expression of genes in cellular physiological events including apoptosis, cell-cycle control, glucose metabolism, oxidative stress resistance, and longevity. A central regulatory mechanism of FOXO proteins is phosphorylation by the serine-threonine kinase Akt/protein kinase B (Akt/PKB), downstream of phosphatidylinositol 3-kinase (PI3K), in response to insulin or several growth factors. Phosphorylation at three conserved residues results in the export of FOXO proteins from the nucleus to the cytoplasm, thereby decreasing expression of FOXO target genes. In contrast, the stress-activated c-Jun N-terminal kinase (JNK) and the energy sensing AMP-activated protein kinase (AMPK), upon oxidative and nutrient stress stimuli phosphorylate and activate FoxOs. Aside from PKB, JNK and AMPK, FOXOs are regulated by multiple players through several post-translational modifications, including phosphorylation, but also acetylation, methylation and ubiquitylation.

[Interactions and regulation (reference wiring, genes placed by orthology)]
* TGFB1/TGFB2/TGFB3 activates TGFBR1/TGFBR2.
* TGFBR1/TGFBR2 activates SMAD3.
* ADP activates STK11.
* STK11 activates PRKAA2 group (PRKAA2, PRKAA1, PRKAB1, PRKAB2, PRKAG2, PRKAG3, PRKAG1, 123860542 [PRKAG]) and FOXO1 group (FOXO1, FOXO3, FOXO4, FOXO6) by phosphorylation.
* PRKAA2 group activates FOXO1 group by phosphorylation.
* AMP activates STK11.
* SMAD4 activates SMAD3.
* MAPK8/MAPK10/MAPK9 activates FOXO1 group by phosphorylation.
* STK4 activates FOXO1 group by phosphorylation.
* NLK inhibits FOXO1 group by phosphorylation.
* IGF1 activates IGF1R.
* IGF1R activates IRS1 group (IRS1, IRS2, IRS4, 123844805 [IRS3]).
* IRS1 group activates PIK3CD group (PIK3CD, PIK3CA, PIK3CB, PIK3R2, PIK3R1, PIK3R3).
* PIK3CD group activates Phosphatidylinositol-3,4,5-trisphosphate.
* INS activates INSR.
* INSR activates IRS1 group.
* HOMER3/HOMER1/HOMER2 indirectly activates PIK3CD group.
* AKT3/AKT2/AKT1 activates CHUK/IKBKB by phosphorylation.
* AKT3/AKT2/AKT1 inhibits FOXO1 group by phosphorylation.
* CHUK/IKBKB inhibits FOXO1 group by phosphorylation.
* CHUK/IKBKB inhibits PTEN.
* PTEN inhibits Phosphatidylinositol-3,4,5-trisphosphate by dephosphorylation.
* SGK1/SGK2/SGK3 inhibits FOXO1 group by phosphorylation.
* SETD7 inhibits FOXO1 group by methylation.
* IL6 indirectly activates STAT3.
* STAT3 activates FOXO1 group.
* IL10 indirectly activates STAT3.
* AGAP2 indirectly activates PIK3CD group.
* MAPK13 group (MAPK13, MAPK14, MAPK11, MAPK12) activates FOXO1 group by phosphorylation.
* CDK2 inhibits FOXO1 group by phosphorylation.
* PRMT1 activates FOXO1 group by methylation.
* USP7 inhibits FOXO1 group.
* FOXO1 group induces expression of CCNB1 group (CCNB1, CCNB2, CCNB3, 123862439 [CCNB1]), CCND1/CCND2, 123849685 [CDKN2B], CDKN2D, CDKN1A, CDKN1B, PLK1 group (PLK1, PLK2, PLK3, PLK4), GADD45B/GADD45G/GADD45A, FASLG, BCL2L11, TNFSF10, BNIP3, ATG12, GABARAPL1/GABARAP/GABARAPL2, CAT, SOD2, ATM, PCK1/PCK2, G6PC2/G6PC3/G6PC1, IL7R, KLF2, S1PR1/S1PR4, RAG1/RAG2, FBXO25/FBXO32 and DEPP1.
* EGF activates EGFR.
* EGFR activates GRB2.
* GRB2 activates SOS1/SOS2.
* SOS1/SOS2 activates HRAS/KRAS/NRAS.
* HRAS/KRAS/NRAS activates BRAF/RAF1/ARAF.
* BRAF/RAF1/ARAF activates MAP2K1/MAP2K2 by phosphorylation.
* MAP2K1/MAP2K2 activates MAPK3/MAPK1 by phosphorylation.
* MAPK3/MAPK1 inhibits FOXO1 group by phosphorylation.

[Genes]
* PIK3CD (123860097): phosphatidylinositol-4,5-bisphosphate 3-kinase catalytic subunit alpha/beta/delta [K00922; EC 2.7.1.153]
* PIK3CA (123863609): phosphatidylinositol-4,5-bisphosphate 3-kinase catalytic subunit alpha/beta/delta [K00922; EC 2.7.1.153]
* PIK3CB (123863778): phosphatidylinositol-4,5-bisphosphate 3-kinase catalytic subunit alpha/beta/delta [K00922; EC 2.7.1.153]
* G6PC2 (123838418): glucose-6-phosphatase [K01084; EC 3.1.3.9]
* G6PC3 (123853938): glucose-6-phosphatase [K01084; EC 3.1.3.9]
* G6PC1 (123853964): glucose-6-phosphatase [K01084; EC 3.1.3.9]
* PTEN (123846370): phosphatidylinositol-3,4,5-trisphosphate 3-phosphatase and dual-specificity protein phosphatase PTEN [K01110; EC 3.1.3.16, 3.1.3.48, 3.1.3.67]
* PCK1 (123851916): phosphoenolpyruvate carboxykinase (GTP) [K01596; EC 4.1.1.32]
* PCK2 (123861457): phosphoenolpyruvate carboxykinase (GTP) [K01596; EC 4.1.1.32]
* CDK2 (123843652): cyclin-dependent kinase 2 [K02206; EC 2.7.11.22]
* PIK3R2 (123833933): phosphoinositide-3-kinase regulatory subunit alpha/beta/delta [K02649]
* PIK3R1 (123858722): phosphoinositide-3-kinase regulatory subunit alpha/beta/delta [K02649]
* PIK3R3 (123859654): phosphoinositide-3-kinase regulatory subunit alpha/beta/delta [K02649]
* HRAS (123856809): GTPase HRas [K02833]
* SOS1 (123851004): son of sevenless [K03099]
* SOS2 (123861572): son of sevenless [K03099]
* CAT (123857241): catalase [K03781; EC 1.11.1.6]
* SKP2 (123833807): F-box and leucine-rich repeat protein 1 (S-phase kinase-associated protein 2) [K03875]
* S1PR1 (123859328): sphingosine 1-phosphate receptor 1 [K04288]
* S1PR4 (123834262): sphingosine 1-phosphate receptor 4 [K04293]
* EGF (123848320): epidermal growth factor [K04357]
* EGFR (123835739): epidermal growth factor receptor [K04361; EC 2.7.10.1]
* GRB2 (123853774): growth factor receptor-bound protein 2 [K04364]
* BRAF (123835238): B-Raf proto-oncogene serine/threonine-protein kinase [K04365; EC 2.7.11.1]
* RAF1 (123833543): RAF proto-oncogene serine/threonine-protein kinase [K04366; EC 2.7.11.1]
* MAP2K1 (123861074): mitogen-activated protein kinase kinase 1 [K04368; EC 2.7.12.2]
* MAP2K2 (123834235): mitogen-activated protein kinase kinase 2 [K04369; EC 2.7.12.2]
* MAPK3 (123844599): mitogen-activated protein kinase 1/3 [K04371; EC 2.7.11.24]
* MAPK1 (123852845): mitogen-activated protein kinase 1/3 [K04371; EC 2.7.11.24]
* TGFBR2 (123863886): TGF-beta receptor type-2 [K04388; EC 2.7.11.30]
* FASLG (123845410): tumor necrosis factor ligand superfamily member 6 [K04389]
* GADD45B (123834875): growth arrest and DNA-damage-inducible protein [K04402]
* GADD45G (123849492): growth arrest and DNA-damage-inducible protein [K04402]
* GADD45A (123859503): growth arrest and DNA-damage-inducible protein [K04402]
* STK4 (123852111): serine/threonine kinase 4 [K04411]
* MAPK8 (123846619): mitogen-activated protein kinase 8/9/10 (c-Jun N-terminal kinase) [K04440; EC 2.7.11.24]
* MAPK10 (123848431): mitogen-activated protein kinase 8/9/10 (c-Jun N-terminal kinase) [K04440; EC 2.7.11.24]
* MAPK9 (123855200): mitogen-activated protein kinase 8/9/10 (c-Jun N-terminal kinase) [K04440; EC 2.7.11.24]
* MAPK13 (123836936): p38 MAP kinase [K04441; EC 2.7.11.24]
* MAPK14 (123837680): p38 MAP kinase [K04441; EC 2.7.11.24]
* MAPK11 (123843118): p38 MAP kinase [K04441; EC 2.7.11.24]
* MAPK12 (123843119): p38 MAP kinase [K04441; EC 2.7.11.24]
* AKT3 (123846295): RAC serine/threonine-protein kinase [K04456; EC 2.7.11.1]
* AKT2 (123855664): RAC serine/threonine-protein kinase [K04456; EC 2.7.11.1]
* AKT1 (123861962): RAC serine/threonine-protein kinase [K04456; EC 2.7.11.1]
* CHUK (123846760): inhibitor of nuclear factor kappa-B kinase subunit alpha [K04467; EC 2.7.11.10]
* NLK (123854305): nemo like kinase [K04468; EC 2.7.11.24]
* CREBBP (123840670): E1A/CREB-binding protein [K04498; EC 2.3.1.48]
* EP300 (123843217): E1A/CREB-binding protein [K04498; EC 2.3.1.48]
* SMAD4 (123852589): mothers against decapentaplegic homolog 4 [K04501]
* CCND1 (123856862): G1/S-specific cyclin-D1 [K04503]
* INS (123856329): insulin [K04526]
* INSR (123863073): insulin receptor [K04527; EC 2.7.10.1]
* SOD2 (123836790): superoxide dismutase, Fe-Mn family [K04564; EC 1.15.1.1]
* TGFBR1 (123849829): TGF-beta receptor type-1 [K04674; EC 2.7.11.30]
* 123849685: cyclin-dependent kinase inhibitor 2B [K04685]
* STAT3 (123854719): signal transducer and activator of transcription 3 [K04692]
* TNFSF10 (123863619): tumor necrosis factor ligand superfamily member 10 [K04721]
* ATM (123857848): serine-protein kinase ATM [K04728; EC 2.7.11.1]
* IL7R (123833818): interleukin 7 receptor [K05072]
* IGF1R (123860923): insulin-like growth factor 1 receptor [K05087; EC 2.7.10.1]
* IL6 (123836050): interleukin 6 [K05405]
* IL10 (123845365): interleukin 10 [K05443]
* IGF1 (123843366): insulin-like growth factor 1 [K05459]
* CCNB1 (123854506): G2/mitotic-specific cyclin-B1 [K05868]
* 123862439: G2/mitotic-specific cyclin-B1 [K05868]
* CDKN2D (123834850): cyclin-dependent kinase inhibitor 2D [K06623]
* CDKN1B (123843953): cyclin-dependent kinase inhibitor 1B [K06624]
* CDKN1A (123837689): cyclin-dependent kinase inhibitor 1A [K06625]
* PLK1 (123844558): polo-like kinase 1 [K06631; EC 2.7.11.21]
* MDM2 (123843523): E3 ubiquitin-protein ligase Mdm2 [K06643; EC 2.3.2.27]
* IRS2 (123839892): insulin receptor substrate 2 [K07187]
* SLC2A4 (123854587): MFS transporter, SP family, solute carrier family 2 (facilitated glucose transporter), member 4 [K07191]
* PRKAA2 (123859565): 5'-AMP-activated protein kinase, catalytic alpha subunit [K07198; EC 2.7.11.31]
* PRKAA1 (123864033): 5'-AMP-activated protein kinase, catalytic alpha subunit [K07198; EC 2.7.11.31]
* PRKAB1 (123853019): 5'-AMP-activated protein kinase, regulatory beta subunit [K07199]
* PRKAB2 (123859193): 5'-AMP-activated protein kinase, regulatory beta subunit [K07199]
* PRKAG2 (123835152): 5'-AMP-activated protein kinase, regulatory gamma subunit [K07200]
* PRKAG3 (123838847): 5'-AMP-activated protein kinase, regulatory gamma subunit [K07200]
* PRKAG1 (123843782): 5'-AMP-activated protein kinase, regulatory gamma subunit [K07200]
* 123860542: 5'-AMP-activated protein kinase, regulatory gamma subunit [K07200]
* FOXO1 (123839677): forkhead box protein O1 [K07201]
* IKBKB (123847978): inhibitor of nuclear factor kappa-B kinase subunit beta [K07209; EC 2.7.11.10]
* STK11 (123834323): serine/threonine-protein kinase 11 [K07298; EC 2.7.11.1]
* KRAS (123840607): GTPase KRas [K07827]
* NRAS (123859231): GTPase NRas [K07828]
* ATG12 (123855535): ubiquitin-like protein ATG12 [K08336]
* GABARAPL1 (123843971): GABA(A) receptor-associated protein [K08341]
* GABARAP (123854641): GABA(A) receptor-associated protein [K08341]
* GABARAPL2 (123855255): GABA(A) receptor-associated protein [K08341]
* ARAF (123846017): A-Raf proto-oncogene serine/threonine-protein kinase [K08845; EC 2.7.11.1]
* PLK2 (123857921): polo-like kinase 2 [K08861; EC 2.7.11.21]
* PLK3 (123859683): polo-like kinase 3 [K08862; EC 2.7.11.21]
* PLK4 (123848251): polo-like kinase 4 [K08863; EC 2.7.11.21]
* FOXG1 (123862402): forkhead box protein G [K09385]
* FOXO3 (123836322): forkhead box protein O3 [K09408]
* CCND2 (123844053): G1/S-specific cyclin-D2 [K10151]
* FBXO25 (123847805): F-box protein 25/32 [K10305]
* FBXO32 (123858747): F-box protein 25/32 [K10305]
* RAG1 (123856435): V(D)J recombination-activating protein 1 [K10628; EC 2.3.2.27]
* RAG2 (123841386): recombination-activating protein 2 [K10988]
* SETD7 (123848227): [histone H3]-lysine4 N-methyltransferase [K11431; EC 2.1.1.364]
* PRMT1 (123855876): type I protein arginine methyltransferase [K11434; EC 2.1.1.319]
* USP7 (123844448): ubiquitin carboxyl-terminal hydrolase 7 [K11838; EC 3.4.19.12]
* FOXO4 (123847444): forkhead box protein O4 [K12358]
* SGK1 (123836633): serum/glucocorticoid-regulated kinase 1 [K13302; EC 2.7.11.1]
* SGK2 (123850624): serum/glucocorticoid-regulated kinase 2 [K13303; EC 2.7.11.1]
* SGK3 (123859011): serum/glucocorticoid-regulated kinase 3 [K13304; EC 2.7.11.1]
* TGFB1 (123855690): transforming growth factor beta-1 [K13375]
* TGFB2 (123845938): transforming growth factor beta-2 [K13376]
* TGFB3 (123861808): transforming growth factor beta-3 [K13377]
* HOMER3 (123833909): homer [K15010]
* HOMER1 (123859410): homer [K15010]
* HOMER2 (123860841): homer [K15010]
* BNIP3 (123846960): BCL2/adenovirus E1B 19 kDa protein-interacting protein 3 [K15464]
* IRS1 (123838785): insulin receptor substrate 1 [K16172]
* BCL2L11 (123851046): Bcl-2-like protein 11 [K16341]
* 123844805: insulin receptor substrate 3 [K17445]
* IRS4 (123844431): insulin receptor substrate 4 [K17446]
* KLF2 (123833972): krueppel-like factor 2 [K17845]
* FOXO6 (123859736): forkhead box protein O6 [K17847]
* AGAP2 (123843582): Arf-GAP with GTPase, ANK repeat and PH domain-containing protein 2 [K17848]
* CCNB2 (123861151): G2/mitotic-specific cyclin-B2 [K21770]
* CCNB3 (123846469): G2/mitotic-specific cyclin-B3 [K21771]
* SMAD3 (123861066): mothers against decapentaplegic homolog 3 [K23605]
* DEPP1 (123846639): protein DEPP1 [K27679]
